Organism: Psychrosphaera saromensis. Proteins placed by automatic annotation (unreviewed entries).

Member: N-acetylmuramic acid 6-phosphate etherase (EC 4.2.1.126). Genes: murQ (BTO11_07045, A0A2S7UZ32)
  N-acetyl-D-muramate 6-phosphate + H2O = N-acetyl-D-glucosamine 6-phosphate + (R)-lactate [RHEA:26410]

Pathway: N-acetylmuramate degradation (amino-sugar metabolism) in Psychrosphaera saromensis.
